# Chromatin organisation > nucleosome remodeling > CHD chromatin remodeling activities

Organism: Marchantia polymorpha
Source: MapMan bin assignment (PLAZA 5.0)

Chromatin organisation > nucleosome remodeling > CHD chromatin remodeling activities > CHD1-type chromatin remodeling factor (CHR5) (1):
Mapoly0005s0060

Chromatin organisation > nucleosome remodeling > CHD chromatin remodeling activities > CHD3-type chromatin remodeling factor (PKL/PKR) (2):
- Mapoly0010s0012
- Mapoly0162s0017

Identifier: 12.4.7
Parent bin: Chromatin organisation > nucleosome remodeling
Child terms with annotated genes: Chromatin organisation > nucleosome remodeling > CHD chromatin remodeling activities > CHD1-type chromatin remodeling factor (CHR5) (1); Chromatin organisation > nucleosome remodeling > CHD chromatin remodeling activities > CHD3-type chromatin remodeling factor (PKL/PKR) (2)
